Amino sugar and nucleotide sugar metabolism - Trueperella pecoris
KEGG pathway tpec00520
Organism: Trueperella pecoris (Prokaryotes > Bacteria > Actinomycetota > Trueperella)
Projected from a reference pathway through KEGG orthologs, so not all of it need apply to this organism.
Class: Metabolism > Glycan biosynthesis and metabolism

UDP-MurNAc biosynthesis, Fru-6P => UDP-MurNAc (module M00995, complete in this genome):
Step 1: D-Fructose 6-phosphate => D-Glucosamine 6-phosphate. L-Glutamine + D-Fructose 6-phosphate <=> L-Glutamate + D-Glucosamine 6-phosphate (R00768, EC 2.6.1.16). Catalysed by glutamine---fructose-6-phosphate transaminase (isomerizing): glmS (HLG82_02415).
Step 2: D-Glucosamine 6-phosphate <=> alpha-D-Glucosamine 1-phosphate. alpha-D-Glucosamine 1-phosphate <=> D-Glucosamine 6-phosphate (R02060, EC 5.4.2.10). Catalysed by phosphoglucosamine mutase: HLG82_02405.
Step 3: alpha-D-Glucosamine 1-phosphate => N-Acetyl-alpha-D-glucosamine 1-phosphate. Acetyl-CoA + alpha-D-Glucosamine 1-phosphate <=> CoA + N-Acetyl-alpha-D-glucosamine 1-phosphate (R05332, EC 2.3.1.157). Catalysed by bifunctional UDP-N-acetylglucosamine pyrophosphorylase / glucosamine-1-phosphate N-acetyltransferase: HLG82_01090.
Step 4: N-Acetyl-alpha-D-glucosamine 1-phosphate => UDP-N-acetyl-alpha-D-glucosamine. UTP + N-Acetyl-alpha-D-glucosamine 1-phosphate <=> Diphosphate + UDP-N-acetyl-alpha-D-glucosamine (R00416, EC 2.7.7.23). Catalysed by bifunctional UDP-N-acetylglucosamine pyrophosphorylase / glucosamine-1-phosphate N-acetyltransferase: HLG82_01090.
Step 5: UDP-N-acetyl-alpha-D-glucosamine => UDP-N-acetyl-3-(1-carboxyvinyl)-D-glucosamine. Phosphoenolpyruvate + UDP-N-acetyl-alpha-D-glucosamine <=> UDP-N-acetyl-3-(1-carboxyvinyl)-D-glucosamine + Orthophosphate (R00660, EC 2.5.1.7). Catalysed by UDP-N-acetylglucosamine 1-carboxyvinyltransferase: murA (HLG82_03425).
Step 6: UDP-N-acetyl-3-(1-carboxyvinyl)-D-glucosamine => UDP-N-acetylmuramate. UDP-N-acetylmuramate + NAD+ <=> UDP-N-acetyl-3-(1-carboxyvinyl)-D-glucosamine + NADH + H+ (R03191, EC 1.3.1.98). Catalysed by UDP-N-acetylmuramate dehydrogenase: HLG82_02045. Alternatively: UDP-N-acetylmuramate + NADP+ <=> UDP-N-acetyl-3-(1-carboxyvinyl)-D-glucosamine + NADPH + H+ (R03192, EC 1.3.1.98). Catalysed by UDP-N-acetylmuramate dehydrogenase: HLG82_02045.

GDP-Man biosynthesis, Fru-6P => GDP-Man (module M01000, complete in this genome):
Step 1: D-Fructose 6-phosphate <=> D-Mannose 6-phosphate. D-Mannose 6-phosphate <=> D-Fructose 6-phosphate (R00772, EC 5.3.1.8). Catalysed by mannose-6-phosphate isomerase: manA (HLG82_00605).
Step 2: D-Mannose 6-phosphate <=> D-Mannose 1-phosphate (R01818, EC 5.4.2.8). Catalysed by phosphomannomutase: HLG82_02855.
Step 3: D-Mannose 1-phosphate <=> GDP-mannose. GTP + D-Mannose 1-phosphate <=> Diphosphate + GDP-mannose (R00885, EC 2.7.7.13). Catalysed by mannose-1-phosphate guanylyltransferase: HLG82_02810.

UDP-Gal biosynthesis, Gal => UDP-Gal (module M00554, complete in this genome):
Step 1: alpha-D-Galactose => alpha-D-Galactose 1-phosphate. ATP + alpha-D-Galactose <=> ADP + alpha-D-Galactose 1-phosphate (R01092, EC 2.7.1.6). Catalysed by galactokinase: galK (HLG82_09455).
Step 2: alpha-D-Galactose 1-phosphate <=> UDP-alpha-D-galactose. UDP-glucose + alpha-D-Galactose 1-phosphate <=> D-Glucose 1-phosphate + UDP-alpha-D-galactose (R00955, EC 2.7.7.12). Catalysed by UDPglucose--hexose-1-phosphate uridylyltransferase: HLG82_09395.

UDP-Glc biosynthesis, Glc => UDP-Glc (module M00549, partly present):
Step 1: alpha-D-Glucose => alpha-D-Glucose 6-phosphate. ATP + alpha-D-Glucose <=> ADP + alpha-D-Glucose 6-phosphate (R01786, EC 2.7.1.2). Catalysed by glucokinase: HLG82_07330, HLG82_08855, HLG82_09360. Alternatively: Polyphosphate + alpha-D-Glucose <=> Polyphosphate + alpha-D-Glucose 6-phosphate (R02189, EC 2.7.1.63). Catalysed by polyphosphate glucokinase: HLG82_02355, HLG82_05520.
Step 2: alpha-D-Glucose 6-phosphate <=> D-Glucose 1-phosphate. D-Glucose 1-phosphate <=> alpha-D-Glucose 6-phosphate (R00959, EC 5.4.2.2). Catalysed by phosphoglucomutase: HLG82_09145.
Step 3: D-Glucose 1-phosphate <=> UDP-glucose. Reaction R00289. No gene is listed for this step.

Further reactions:
* UDP-glucose <=> UDP-alpha-D-galactose (R00291, EC 5.1.3.2). Catalysed by UDP-glucose 4-epimerase: galE (HLG82_04245).
* D-Glucosamine 6-phosphate => D-Fructose 6-phosphate. D-Glucosamine 6-phosphate + H2O <=> D-Fructose 6-phosphate + Ammonia (R00765, EC 3.5.99.6). Catalysed by glucosamine-6-phosphate deaminase: HLG82_07320.
* UDP-N-acetyl-alpha-D-glucosamine <=> UDP-N-acetyl-D-mannosamine (R00420, EC 5.1.3.14). Catalysed by UDP-N-acetylglucosamine 2-epimerase (non-hydrolysing): wecB (HLG82_01855).
* N-Acetyl-D-mannosamine 6-phosphate <=> N-Acetyl-D-glucosamine 6-phosphate. N-Acetyl-D-glucosamine 6-phosphate <=> N-Acetyl-D-mannosamine 6-phosphate (R02087, EC 5.1.3.9). Catalysed by N-acylglucosamine-6-phosphate 2-epimerase: HLG82_07325.
* N-Acetyl-D-glucosamine => N-Acetyl-D-glucosamine 6-phosphate. Protein N(pi)-phospho-L-histidine + N-Acetyl-D-glucosamine <=> Protein histidine + N-Acetyl-D-glucosamine 6-phosphate (R05199, EC 2.7.1.193). Catalysed by sugar PTS system EIIA component: HLG82_00870; N-acetylglucosamine PTS system EIICBA or EIICB component: HLG82_00865.
* Chitobiose => N-Acetyl-D-glucosamine. Chitobiose + H2O <=> 2 N-Acetyl-D-glucosamine (R00022, EC 3.2.1.52). Catalysed by beta-N-acetylhexosaminidase: HLG82_03725; hexosaminidase: HLG82_00530, HLG82_08275.
* N-Acetylmuramate => N-Acetylmuramic acid 6-phosphate. N-Acetylmuramate + Protein N(pi)-phospho-L-histidine <=> N-Acetylmuramic acid 6-phosphate + Protein histidine (R08559, EC 2.7.1.192). Catalysed by sugar PTS system EIIA component: HLG82_00870.
* alpha-D-Glucose 6-phosphate <=> beta-D-Fructose 6-phosphate (R02740, EC 5.3.1.9). Catalysed by glucose-6-phosphate isomerase: pgi (HLG82_02660).
* alpha-D-Glucose 6-phosphate <=> D-Fructose 6-phosphate (R13199, EC 5.3.1.9). Catalysed by glucose-6-phosphate isomerase: pgi.
* D-Glucose 1-phosphate <=> ADP-glucose. ATP + D-Glucose 1-phosphate <=> Diphosphate + ADP-glucose (R00948, EC 2.7.7.27). Catalysed by glucose-1-phosphate adenylyltransferase: glgC (HLG82_04435).
* D-Glucose 1-phosphate => dTDP-glucose. dTTP + D-Glucose 1-phosphate <=> Diphosphate + dTDP-glucose (R02328, EC 2.7.7.24). Catalysed by glucose-1-phosphate thymidylyltransferase: rfbA (HLG82_01910).
* D-Fructose => D-Fructose 6-phosphate. ATP + D-Fructose <=> ADP + D-Fructose 6-phosphate (R00760, EC 2.7.1.4). Catalysed by fructokinase: HLG82_01245, HLG82_03870.
* D-Glucose => alpha-D-Glucose 6-phosphate. Protein N(pi)-phospho-L-histidine + D-Glucose <=> Protein histidine + alpha-D-Glucose 6-phosphate (R02738, EC 2.7.1.199). Catalysed by sugar PTS system EIIA component: HLG82_00870.

Compounds on the reference map, across all species:
UDP-glucose; D-Glucose; UDP-N-acetyl-alpha-D-glucosamine; UDP-alpha-D-galactose; D-Fructose 6-phosphate; D-Fructose; GDP-mannose; D-Glucose 1-phosphate; N-Acetyl-D-glucosamine; D-Mannose; UDP-glucuronate; D-Xylose; UDP-D-xylose; D-Glucuronate; UDP-N-acetyl-D-galactosamine; D-Arabinose; L-Arabinose; alpha-D-Glucose; D-Mannose 6-phosphate; GDP-L-fucose; D-Glucosamine; D-Galacturonate; D-Glucosamine 6-phosphate; N-Acetyl-D-glucosamine 6-phosphate; GDP-glucose; alpha-D-Galactose 1-phosphate; Chitin; ADP-glucose; CDP-glucose; UDP-D-galacturonate; D-Mannose 1-phosphate; N-Acetyl-D-mannosamine; alpha-D-Glucose 6-phosphate; Pectin; Chitosan; dTDP-glucose; UDP-L-arabinose; GDP-D-mannuronate; alpha-D-Galactose; L-Fucose; UDP-N-acetylmuramate; N-Acetyl-D-galactosamine; UDP-N-acetyl-D-mannosamine; UDP-apiose; Chitobiose; D-Galactosamine; GDP-L-galactose; 1,4-beta-D-Xylan; Arabinan; N-Acetylmuramate; L-Fucose 1-phosphate; UDP-alpha-D-galactofuranose; alpha-D-Xylose 1-phosphate; beta-L-Arabinose 1-phosphate; 1-Phospho-alpha-D-galacturonate; N-Acetyl-D-mannosamine 6-phosphate; N-Acetyl-alpha-D-glucosamine 1-phosphate; UDP-N-acetyl-3-(1-carboxyvinyl)-D-glucosamine; D-Glucuronate 1-phosphate; D-Glucosaminide; alpha-D-Glucosamine 1-phosphate; N-Acetyl-D-galactosamine 6-phosphate; D-Galactosamine 6-phosphate; UDP-6-sulfoquinovose; GDP-L-gulose; alpha-D-Arabinopyranose 1-phosphate; N-Acetylmuramic acid 6-phosphate; GDP-D-arabinopyranose; N-Acetyl-alpha-D-galactosamine 1-phosphate; UDP-L-arabinofuranose; 1,6-Anhydro-N-acetyl-beta-muramate; N-Acetylmuramic acid alpha-1-phosphate; alpha-D-Galactosamine 1-phosphate

Modules complete in this genome:
* UDP-Gal biosynthesis, Gal => UDP-Gal (M00554)
* UDP-GlcNAc biosynthesis, prokaryotes, Fru-6P => UDP-GlcNAc (M00909)
* UDP-MurNAc biosynthesis, Fru-6P => UDP-MurNAc (M00995)
* GDP-Man biosynthesis, Fru-6P => GDP-Man (M01000)

Related pathways:
* Glycolysis / Gluconeogenesis; Pentose and glucuronate interconversions; Fructose and mannose metabolism; Galactose metabolism; Ascorbate and aldarate metabolism; Starch and sucrose metabolism; Streptomycin biosynthesis; Polyketide sugar unit biosynthesis; Acarbose and validamycin biosynthesis; Biosynthesis of various nucleotide sugars; Peptidoglycan biosynthesis
